# Protein homeostasis > proteolysis > metallopeptidase activities > carboxypeptidase activities > M28-class carboxypeptidase

Organism: Hordeum vulgare
Source: MapMan bin assignment (PLAZA 5.0)

Genes assigned to this bin (7):
- Horvu_MOREX_2H01G333400
- Horvu_MOREX_2H01G544500
- Horvu_MOREX_3H01G422300
- Horvu_MOREX_3H01G422400
- Horvu_MOREX_3H01G424100
- Horvu_MOREX_5H01G609500
- Horvu_MOREX_7H01G698400

Identifier: 19.4.5.7.3
Parent bin: Protein homeostasis > proteolysis > metallopeptidase activities > carboxypeptidase activities
